AMP biosynthesis via de novo pathway in Fulvivirga imtechensis AK7

Class: Purine metabolism. Proteins placed by automatic annotation (unreviewed entries).

Sub-pathway: AMP from IMP
Step 1 of 2: adenylosuccinate synthase (EC 6.3.4.4). Genes: purA (C900_00190, L8JMJ3)
  IMP + L-aspartate + GTP = N(6)-(1,2-dicarboxyethyl)-AMP + GDP + phosphate + 2 H(+) [RHEA:15753]
Step 2 of 2: adenylosuccinate lyase (EC 4.3.2.2). Genes: C900_05608 (L8JJD9)
  N(6)-(1,2-dicarboxyethyl)-AMP = fumarate + AMP [RHEA:16853]
  (2S)-2-[5-amino-1-(5-phospho-beta-D-ribosyl)imidazole-4-carboxamido]succinate = 5-amino-1-(5-phospho-beta-D-ribosyl)imidazole-4-carboxamide + fumarate [RHEA:23920]
